Organism: Trochodendron aralioides
Source: MapMan bin assignment (PLAZA 5.0)

Genes assigned to this bin (1):
- TAR628G0064

MapMan bin: Cell cycle organisation > organelle division > plastid division > regulatory protein (GC1/SulA)
Identifier: 13.6.1.5
Parent bin: Cell cycle organisation > organelle division > plastid division
